Selenocysteinyl-tRNA(Sec) biosynthesis in Amphibacillus marinus

Class: Aminoacyl-tRNA biosynthesis. Proteins placed by automatic annotation (unreviewed entries).

Sub-pathway: L-seryl-tRNA(Sec) from L-serine and tRNA(Sec)
Step 1 of 1: serine--tRNA ligase (EC 6.1.1.11). Genes: serS (SAMN04488134_10738, A0A1H8PDA1)
  tRNA(Ser) + L-serine + ATP = L-seryl-tRNA(Ser) + AMP + diphosphate + H(+) [RHEA:12292]
  tRNA(Sec) + L-serine + ATP = L-seryl-tRNA(Sec) + AMP + diphosphate + H(+) [RHEA:42580]
